Glycine and Serine Metabolism in Demequina aurantiaca NBRC 106265
Subsystem of EMBL GEMs Demequina aurantiaca NBRC 106265, a genome-scale metabolic model of Demequina aurantiaca NBRC 106265. It holds 9 reactions and 10 genes.
The model file names no subsystems; reactions are grouped by the subsystem or pathway that their identifiers have in BiGG, VMH, KEGG or MetaCyc, so a group may be only a fragment of its pathway.

- NADP+ + D-Serine <=> 2-Aminomalonate semialdehyde + H+ + NADPH in the cytosol. D-serine dehydrogenase, encoded by WP_061964309.1.
- NADP+ + L-Serine <=> 2-Aminomalonate semialdehyde + H+ + NADPH in the cytosol. L-serine dehydrogenase (EC 1.1.1.276), encoded by WP_061963058.1 or WP_061964309.1.
- 3-Phospho-D-glycerate + NAD+ => 3-Phosphohydroxypyruvate + H+ + NADH in the cytosol. Phosphoglycerate dehydrogenase (EC 1.1.1.95), encoded by WP_084626670.1.
- 3-Phosphohydroxypyruvate + L-Glutamate => 2-Oxoglutarate + O-Phospho-L-serine in the cytosol. Phosphoserine transaminase (EC 2.6.1.52), encoded by WP_061962909.1.
- H2O + O-Phospho-L-serine => Phosphate + L-Serine in the cytosol. Phosphoserine phosphatase (L-serine) (EC 3.1.3.3), encoded by WP_061962990.1 or WP_061966103.1.
- L-Serine + 5,6,7,8-Tetrahydrofolate <=> Glycine + H2O + 5,10-Methylenetetrahydrofolate in the cytosol. Glycine hydroxymethyltransferase, reversible (EC 2.1.2.1), encoded by WP_061962841.1.
- Acetyl-CoA + Glycine <=> L-2-Amino-3-oxobutanoate + CoA in the cytosol. Glycine C-acetyltransferase (EC 2.3.1.37), encoded by WP_061965758.1.
- L-Serine => Ammonium + Pyruvate in the cytosol. L-serine deaminase (EC 4.3.1.19), encoded by WP_061962640.1.
- NAD+ + L-Threonine => L-2-Amino-3-oxobutanoate + H+ + NADH in the cytosol. L-threonine dehydrogenase (EC 1.1.1.103), encoded by WP_061965760.1.